L-tryptophan biosynthesis in Caenimonas koreensis DSM 17982

Class: Amino-acid biosynthesis. Proteins placed by automatic annotation (unreviewed entries).

Sub-pathway: L-tryptophan from chorismate
Step 1 of 5: anthranilate synthase (EC 4.1.3.27). Genes: trpE (GHT07_18140, A0A844B359)
  chorismate + L-glutamine = anthranilate + pyruvate + L-glutamate + H(+) [RHEA:21732]
Step 2 of 5: anthranilate phosphoribosyltransferase (EC 2.4.2.18). Genes: trpD (GHT07_18120, A0A844AYS6)
  N-(5-phospho-beta-D-ribosyl)anthranilate + diphosphate = 5-phospho-alpha-D-ribose 1-diphosphate + anthranilate [RHEA:11768]
Step 3 of 5: phosphoribosylanthranilate isomerase (EC 5.3.1.24). Genes: trpF (GHT07_10750, A0A844B8D8)
  N-(5-phospho-beta-D-ribosyl)anthranilate = 1-(2-carboxyphenylamino)-1-deoxy-D-ribulose 5-phosphate [RHEA:21540]
Step 4 of 5: indole-3-glycerol-phosphate synthase (EC 4.1.1.48). Genes: trpC (GHT07_18115, A0A844B7R0)
  1-(2-carboxyphenylamino)-1-deoxy-D-ribulose 5-phosphate + H(+) = (1S,2R)-1-C-(indol-3-yl)glycerol 3-phosphate + CO2 + H2O [RHEA:23476]
Step 5 of 5: tryptophan synthase (EC 4.2.1.20). Genes: trpA (GHT07_10740, A0A844ATT1), trpB (GHT07_10745, A0A844B8I0)
  (1S,2R)-1-C-(indol-3-yl)glycerol 3-phosphate + L-serine = D-glyceraldehyde 3-phosphate + L-tryptophan + H2O [RHEA:10532]
